A KEGG organism pathway
Organism: Apirhabdus apintestini (Prokaryotes > Bacteria > Enterobacteria > Apirhabdus)
Projected from a reference pathway through KEGG orthologs, so not all of it need apply to this organism.
Only part of this genome's gene assignments is listed here.

## Reactions
- Phosphoenolpyruvate + D-Erythrose 4-phosphate => 2-Dehydro-3-deoxy-D-arabino-heptonate 7-phosphate. Phosphoenolpyruvate + D-Erythrose 4-phosphate + H2O <=> 2-Dehydro-3-deoxy-D-arabino-heptonate 7-phosphate + Orthophosphate (R01826, EC 2.5.1.54). Catalysed by 3-deoxy-7-phosphoheptulonate synthase: QNH14_08280, QNH14_14605.
- 3-Dehydroshikimate <=> Shikimate. Shikimate + NADP+ <=> 3-Dehydroshikimate + NADPH + H+ (R02413, EC 1.1.1.25). Catalysed by shikimate dehydrogenase: aroE (QNH14_18930).
- Shikimate => Shikimate 3-phosphate. ATP + Shikimate <=> ADP + Shikimate 3-phosphate (R02412, EC 2.7.1.71). Catalysed by shikimate kinase: aroL (QNH14_14965).
- Indoleglycerol phosphate <=> L-Tryptophan. L-Serine + Indoleglycerol phosphate <=> L-Tryptophan + D-Glyceraldehyde 3-phosphate + H2O (R02722, EC 4.2.1.20). Catalysed by tryptophan synthase alpha chain: trpA (QNH14_08220).
- Indoleglycerol phosphate <=> Indole. Indoleglycerol phosphate <=> Indole + D-Glyceraldehyde 3-phosphate (R02340, EC 4.2.1.20). Catalysed by tryptophan synthase alpha chain: trpA.
- Indole => L-Tryptophan. L-Serine + Indole <=> L-Tryptophan + H2O (R00674, EC 4.2.1.20). Catalysed by tryptophan synthase alpha chain: trpA.

This pathway is Phenylalanine, tyrosine and tryptophan biosynthesis - Apirhabdus apintestini.
KEGG pathway aapt00400
Class: Metabolism > Amino acid metabolism
